pyridoxal 5'-phosphate salvage I

Organism: Zea mays CML69
Source: MaizeGDB_E2P2_CML69 E2P2 pathway table (computationally predicted pathway/genome database)

Identifier: PLPSAL-PWY
Synonyms: vitamin B6 salvage I
Pathway class: Vitamin B6 Biosynthesis
Evidence in the reference record: experimental

Summary (from the reference record of this pathway):
General background: Vitamin B6 (VB6) exists in various forms such as the vitamers pyridoxal, pyridoxine and pyridoxamine from which the corresponding phosphorylated derivatives are formed. The active form of vitamin B6, i.e. pyridoxal 5'-phosphate (PLP) is metabolized via two pathways, the de novo biosynthetic pathway and the salvage pathway (this pathway) [PMID 16157873] [PMID 17512961]. VB6 is of essential importance for the survival of any organism as it acts as coenzyme for many enzymes (e.g. transaminases, decarboxylases, dehydratases, racemases) involved in the metabolism of amino acids [PMID 2192609]. In addition, VB6 has been shown to possess a perceived anti-oxidative property which biological significance however remains to be determined [PMID 10687384]. Animals do not have the metabolic ability to biosynthesize VB6 and have to intake the vitamin in their diet. It has been a subject of research to evaluate the evolution of the biosynthesis of vitamin B6 and derivatives in eubacteria, archaebacteria, and eukaryotes indicating the dynamic nature of this pathway, retention of enzymes/reactions involved in the interconversion of a range of vitamers [PMID 10024608] and the resulting differentiation of heterotrophy among the various species [PMID 15483325]. About the pathway: The pyridoxal 5'-phosphate salvage pathway comprises two main reactions catalyzed by pyridoxal kinase (PK) and pyridoxine 5'-phosphate oxidase (PPOX). The former enzyme catalyzes the transfer of a phosphate group from ATP to the 5-hydroxyl group of the B6 vitamers pyridoxal, pyridoxine and pyridoxamine, hence creating either the final pyridoxal 5'-phosphate (PLP) or the phosphorylated intermediates of pyridoxine and pyridoxamine. The enzyme has been isolated from and partially characterized in Arabidopsis thaliana being shown a close similarity to the structure of the mammalian counterpart enzyme [PMID 12244454]. In addition, pyridoxal kinase from Arabidopsis also was shown to contribute to the regulation of Na(+) and K(+) homeostasis [PMID 11910005] and root hair development in Arabidopsis [PMID 12068103]. The 5'-phosphorylated intermediates of pyridoxine and pyridoxamine are substrates for the bifunctional pyridoxine (pyridoxamine) 5'-phosphate oxidase (PPOX) catalyzing their oxidative conversion to pyridoxal 5'-phosphate (PLP). Two isoforms of this enzyme had been partially purified and characterized from wheat expressing different preferences for either pyridoxine 5'- phosphate alone or for both pyridoxine and pyridoxamine 5'-phosphate [PMID 7138019]. The gene encoding PPOX has also been cloned from Arabidopsis, recombinant expressed and partially characterized. In contrary to pyridoxal kinase (PK) predicted to be a cytosolic protein [PMID 12068103] the gene encoding pyridoxine (pyridoxamine) 5'-phosphate oxidase carries a N-terminal plastidial targeting signal [PMID 17224143].

Reactions in order:
1. H+ + NADPH + pyridoxal <=> NADP+ + pyridoxine (EC 1.1.1.65; PYRIDOXINE-4-DEHYDROGENASE-RXN)
   enzyme: pyridoxine 4-dehydrogenase, encoded by Zm00020ab078790, Zm00020ab096950, Zm00020ab118380, Zm00020ab223060
2. ATP + pyridoxine => H+ + ADP + pyridoxine 5'-phosphate (EC 2.7.1.35; PNKIN-RXN)
   enzyme: pyridoxal kinase, encoded by Zm00020ab136690
3. dioxygen + pyridoxine 5'-phosphate => hydrogen peroxide + pyridoxal 5'-phosphate (EC 1.4.3.5; PNPOXI-RXN)
   enzyme: pyridoxal 5'-phosphate synthase, encoded by Zm00020ab001130, Zm00020ab028000
4. ATP + pyridoxamine => H+ + ADP + pyridoxamine 5'-phosphate (EC 2.7.1.35; PYRAMKIN-RXN)
   no enzyme is linked to this step in the database
5. dioxygen + H2O + pyridoxamine 5'-phosphate => ammonium + hydrogen peroxide + pyridoxal 5'-phosphate (EC 1.4.3.5; PMPOXI-RXN)
   no enzyme is linked to this step in the database
6. pyridoxal + ATP => pyridoxal 5'-phosphate + H+ + ADP (EC 2.7.1.35; PYRIDOXKIN-RXN)
   no enzyme is linked to this step in the database

Genes (7): Zm00020ab078790, Zm00020ab096950, Zm00020ab118380, Zm00020ab223060, Zm00020ab136690, Zm00020ab001130, Zm00020ab028000
